Path2Models BMID000000141350: Reactions with no subsystem (part 6 of 7)
Organism: Serratia sp. AS12
977 reactions and 847 genes.

reaction | equation | compartment | EC | gene rule | PMID
MNXR61958_i | 5-L-glutamyl amino acid + a peptide <-> a (5-L-glutamyl)-L-peptide + an L-amino acid | intracellular | 2.3.2.2 | MetaCyc_GH4I_893_MONOMER or MetaCyc_GH4I_1015_MONOMER | -
MNXR61741_i | H2O + protein polypeptide chain <-> an L-amino acid + a peptide | intracellular | 3.4.11.-, 3.4.11.13, 3.4.11.22, 3.4.11.23 | MetaCyc_GH4I_3907_MONOMER | -
MNXR61739_i | H2O + a peptide <-> an L-amino acid + a peptide | intracellular | 3.4.11.1, 3.4.11.14, 3.4.11.16, 3.4.11.9, 3.4.16.5, 3.4.17.1, 3.4.17.18, 3.4.17.19 | MetaCyc_GH4I_522_MONOMER or MetaCyc_GH4I_2652_MONOMER | -
MNXR61746_i | H2O + tripeptide <-> an L-amino acid + dipeptide | intracellular | 3.4.11.4 | MetaCyc_GH4I_2021_MONOMER or MetaCyc_GH4I_3631_MONOMER | -
MNXR61756_i | H2O + oligopeptide <-> a peptide + dipeptide | intracellular | 3.4.14.2, 3.4.14.4, 3.4.15.1, 3.4.15.4, 3.4.15.5 | MetaCyc_GH4I_2328_MONOMER | -
MNXR61786_i | H2O + a peptide with a leader sequence <-> a leader sequence + a peptide | intracellular | 3.4.21.89 | MetaCyc_GH4I_3944_MONOMER | -
MNXR61807_i | H2O + protein polypeptide chain <-> a peptide | intracellular | 3.4.24.-, 3.4.24.55, 3.4.24.76, 3.4.24.77 | MetaCyc_GH4I_2122_MONOMER or MetaCyc_GH4I_4096_MONOMER | -
MNXR61783_i | oligopeptide <-> a peptide | intracellular | 3.4.21.83, 3.4.24.16, 3.4.24.70 | MetaCyc_GH4I_2122_MONOMER or MetaCyc_GH4I_1946_MONOMER or MetaCyc_GH4I_4905_MONOMER | -
MNXR61806_i | H2O + peptidoglycan <-> N-acetylmuramate + a peptide | intracellular | 3.4.24.32, 3.5.1.28 | MetaCyc_GH4I_744_MONOMER or MetaCyc_GH4I_1692_MONOMER or MetaCyc_GH4I_3420_MONOMER | -
MNXR61747_i | L-proline + a peptide <-> a L-prolyl peptide + H2O | intracellular | 3.4.11.5 | MetaCyc_GH4I_1950_MONOMER | -
MNXR61801_i | a cleaved type IV prepillin + a peptide <-> a type IV prepillin | intracellular | 3.4.23.43 | MetaCyc_GH4I_4098_MONOMER or MetaCyc_GH4I_4100_MONOMER or MetaCyc_GH4I_3052_MONOMER | -
MNXR61809_i | H2O + a O-sialoglycoprotein <-> a peptide | intracellular | 3.4.24.57 | MetaCyc_GH4I_4501_MONOMER | -
MNXR61767_i | H2O + a 5-oxoprolyl-peptide <-> a peptide + 5-oxo-L-prolinate | intracellular | 3.4.19.3, 3.4.19.6 | MetaCyc_GH4I_1280_MONOMER | -
NTP phosphohydrolase | H2O + ribonucleoside triphosphate <-> 2 H(+) + ribonucleoside diphosphate + phosphate | intracellular | 3.6.1.15, 3.6.4.13 | MetaCyc_GH4I_4332_MONOMER | -
MNXR2041_i | diphosphate(3-) + AMP + octanoyl-CoA(4-) <-> CoA + ATP + octanoate | intracellular | 6.2.1.2, 6.2.1.3 | - | -
RXN66-480 | phytenate: C20H37O2 + ATP + CoA <-> phytenoyl-CoA: C41H68N7O17P3S + AMP + diphosphate(3-) | intracellular | - | MetaCyc_GH4I_711_MONOMER or MetaCyc_GH4I_2920_MONOMER | -
RXN66-484 | pristanate + CoA + ATP <-> pristanoyl-CoA + diphosphate(3-) + AMP | intracellular | - | - | -
MNXR22341_i | diphosphate(3-) + AMP + 3-[(3aS,4S,7aS)-7a-methyl-1,5-dioxo-octahydro-1H-inden-4-yl]propanoyl-CoA <-> CoA + ATP + 9,17-dioxo-1,2,3,4,10,19-hexanorandrostan-5-oate | intracellular | 6.2.1.3 | MetaCyc_GH4I_711_MONOMER or MetaCyc_GH4I_2920_MONOMER | -
GTP:GTP guanylyltransferase | 2 diphosphate(3-) + c-di-GMP(2-) <-> 2 GTP | intracellular | 2.7.7.65 | MetaCyc_GH4I_116_MONOMER or MetaCyc_GH4I_612_MONOMER or MetaCyc_GH4I_643_MONOMER or MetaCyc_GH4I_1191_MONOMER or MetaCyc_GH4I_1207_MONOMER or MetaCyc_GH4I_1757_MONOMER or MetaCyc_GH4I_2569_MONOMER or MetaCyc_GH4I_3209_MONOMER or MetaCyc_GH4I_3259_MONOMER or MetaCyc_GH4I_3437_MONOMER or MetaCyc_GH4I_4614_MONOMER | -
MNXR24304_i | diphosphate(3-) + AMP + MONOMER0-4166 + phosphate <-> carbamoyl phosphate(2-) + EG10487-MONOMER + ATP | intracellular | 2.1.3.- | MetaCyc_GH4I_4418_MONOMER | -
R07641 | 2 H(+) + carbamoyl phosphate(2-) + 2 ADP + phosphate <-> NH4(+) + 2 ATP + bicarbonate | intracellular | 6.3.4.16, 6.3.5.5 | MetaCyc_GH4I_677_MONOMER | -
MNXR63351_i | 2 H(+) + H2O + dioxygen + 4-Imidazolone-5-propanoate <-> NH4(+) + formate + 4-oxoglutaramate | intracellular | - | - | -
Formyl-L-methionyl peptide amidohydrolase | H2O + formyl-L-methionyl peptide <-> H(+) + formate + methionyl peptide | intracellular | 3.5.1.88 | MetaCyc_GH4I_4712_MONOMER | -
MNXR22864_i | H2O + formyl-isoglutamine <-> formate + L-isoglutamine | intracellular | - | - | -
MNXR24226_i | H(+) + NH4(+) <-> NH4(+) | intracellular | - | - | -
MNXR63595_i | AMP + a [lipoyl-carrier protein] N6-lipoyl-L-lysine <-> lipoyl-AMP(1-) + lipoylprotein | intracellular | 2.7.7.63 | MetaCyc_GH4I_2166_MONOMER | -
MNXR62751_i | H2O + a [lipoyl-carrier protein] N6-lipoyl-L-lysine <-> lipoate + lipoylprotein | intracellular | 3.5.1.- | - | -
MNXR11510_i | 2 H(+) + urea-1-carboxylate + ADP + phosphate <-> urea + CO(2) + H2O + ATP | intracellular | 6.3.4.6 | MetaCyc_GH4I_1277_MONOMER | -
MNXR63219_i | H(+) + a 2(R)-hydroperoxy fatty acid <-> CO(2) + H2O + fatty aldehyde | intracellular | - | - | -
MNXR62620_i | 2 CO(2) + methanethiol + ethene <-> 4-methylthio-2-oxobutanoate + hydroxyl | intracellular | - | - | -
MNXR62621_i | H(+) + Fe(2+) + hydrogen peroxide <-> Fe(3+) + H2O + hydroxyl | intracellular | - | - | -
MNXR62372_i | H(+) + 8-oxo-dGTP <-> dGTP(3-) + hydroxyl | intracellular | - | - | -
MNXR62371_i | H(+) + 8-oxo-GTP <-> GTP + hydroxyl | intracellular | - | - | -
MNXR22215_i | 2 Fe(2+) + 2 dioxygen <-> 2 Fe(3+) + 2 superoxide | intracellular | - | - | -
MNXR24112_i | H(+) + pyruvate + a [pyruvate dehydrogenase E2 protein] N6-lipoyl-L-lysine <-> CO(2) + a [pyruvate dehydrogenase E2 protein] N6-S-acetyldihydrolipoyl-L-lysine | intracellular | 1.2.4.1 | MetaCyc_GH4I_1697_MONOMER or MetaCyc_GH4I_2484_MONOMER or MetaCyc_GH4I_3374_MONOMER or MetaCyc_GH4I_3375_MONOMER or MetaCyc_GH4I_4309_MONOMER | -
MNXR62612_i | Thiamine diphosphate + a [pyruvate dehydrogenase E2 protein] N6-S-acetyldihydrolipoyl-L-lysine <-> a [pyruvate dehydrogenase E2 protein] N6-lipoyl-L-lysine + 2-Hydroxyethyl-ThPP | intracellular | - | MetaCyc_GH4I_1697_MONOMER or MetaCyc_GH4I_2484_MONOMER or MetaCyc_GH4I_3374_MONOMER or MetaCyc_GH4I_3375_MONOMER or MetaCyc_GH4I_4309_MONOMER | -
2-Acetolactate pyruvate-lyase (carboxylating) | pyruvate + 2-Hydroxyethyl-ThPP <-> H(+) + 2-acetyllactate + Thiamine diphosphate | intracellular | 2.2.1.6 | SerAS12_0667 or SerAS12_0668 or SerAS12_0682 or SerAS12_0683 or SerAS12_3492 or SerAS12_3626 or SerAS12_4163 or SerAS12_4853 or SerAS12_4854 | -
MNXR57101_i | H(+) + AMP + Thiamine diphosphate <-> ATP + thiamine(1+) | intracellular | 2.7.6.2 | - | -
MNXR5047_i | H2O + thiamine(1+) monophosphate(2-) <-> thiamine(1+) + phosphate | intracellular | 3.1.3.2 | MetaCyc_GH4I_1458_MONOMER or MetaCyc_GH4I_3262_MONOMER | -
MNXR5103_i | H(+) + thiamine(1+) monophosphate(2-) + ADP <-> ATP + thiamine(1+) | intracellular | 2.7.1.89 | MetaCyc_GH4I_1930_MONOMER | -
MNXR22554_i | H(+) + urea + L-canaline <-> L-canavanine + H2O | intracellular | 3.5.3.1 | MetaCyc_GH4I_4880_MONOMER | -
MNXR22505_i | L-canavanine + fumarate(2-) <-> canavaninosuccinate | intracellular | 4.3.2.1 | MetaCyc_GH4I_4983_MONOMER | -
MNXR62675_i | H(+) + NADH(2-) + propanoyl-CoA <-> CoA + NAD(+) + propanal | intracellular | 1.2.1.- | - | -
MNXR26379_i | 2 H(+) + NADH(2-) + urate <-> 9H-xanthine + H2O + NAD(+) | intracellular | 1.17.1.4 | MetaCyc_GH4I_2321_MONOMER | -
MNXR62045_i | 5 H(+) + NADH(2-) + L-glutamine residue <-> 4 H(+) + an ubiquinol + NAD(+) | intracellular | 1.6.5.3 | MetaCyc_GH4I_4411_MONOMER or MetaCyc_GH4I_4413_MONOMER | -
MNXR26459_i | H(+) + urate + hydrogen peroxide <-> 9H-xanthine + H2O + dioxygen | intracellular | 1.17.3.2 | MetaCyc_GH4I_2320_MONOMER | -
MNXR63548_i | H(+) + H2O + (3,4-dihydroxyphenyl)acetate + FAD <-> H(+) + FADH2 + dioxygen + 4-hydroxyphenylacetate | intracellular | 1.14.14.9 | MetaCyc_GH4I_598_MONOMER | -
MNXR9877_i | 2 H(+) + AMP + NMNH <-> NADH(2-) + H2O | intracellular | 3.6.1.18, 3.6.1.22, 3.6.1.9 | MetaCyc_GH4I_4687_MONOMER | -
MNXR22349_i | NADH(2-) + H2O <-> (6R)-6beta-hydroxy-1,4,5,6-tetrahydronicotinamide adenine dinucleotide | intracellular | - | - | -
MNXR22348_i | NADH(2-) + H2O <-> (6S)-6beta-hydroxy-1,4,5,6-tetrahydronicotinamide adenine dinucleotide | intracellular | - | - | -
MNXR61668_i | H2O + polynucleotide <-> a 5'-phosphooligonucleotide + a 5'-phosphomononucleotide | intracellular | 3.1.30.1, 3.1.30.2 | MetaCyc_GH4I_1809_MONOMER | -
MNXR63859_i | double-stranded DNA <-> a 5'-phosphooligonucleotide | intracellular | 3.1.11.5 | MetaCyc_GH4I_4094_MONOMER or MetaCyc_GH4I_4095_MONOMER or MetaCyc_GH4I_4097_MONOMER | -
MNXR61645_i | double-stranded DNA <-> a 5' phosphodinucleotide + a 5'-phosphooligonucleotide | intracellular | 3.1.21.1 | MetaCyc_GH4I_4322_MONOMER | -
L-Leucyl-tRNA:protein leucyltransferase | Leu-tRNA(Leu) + protein polypeptide chain <-> L-leucyl-protein + polynucleotide | intracellular | 2.3.2.6 | MetaCyc_GH4I_1709_MONOMER | -
MNXR1047_i | 2 H2O + acetaldehyde <-> hydrogen peroxide + ethanol | intracellular | 1.11.1.6 | MetaCyc_GH4I_3378_MONOMER or MetaCyc_GH4I_3550_MONOMER | -
MNXR23435_i | ethanol + phosphate <-> ethyl phosphate(2-) + H2O | intracellular | 3.1.3.1 | MetaCyc_GH4I_1552_MONOMER or MetaCyc_GH4I_4489_MONOMER | -
MNXR62024_i | H(+) + isobutyryl-CoA + FAD <-> H(+) + FADH2 + methylacrylyl-CoA | intracellular | 1.3.8.- | MetaCyc_GH4I_1807_MONOMER | -
MNXR62029_i | H2O + methylacrylyl-CoA <-> 3-hydroxy-2-methylpropanoyl-CoA(4-) | intracellular | 4.2.1.17 | MetaCyc_GH4I_1830_MONOMER or MetaCyc_GH4I_3216_MONOMER or MetaCyc_GH4I_3871_MONOMER or MetaCyc_GH4I_4942_MONOMER | -
3-Hydroxy-2-methylpropanoyl-CoA hydrolase | H(+) + CoA + 3-hydroxy-2-isobutyrate <-> 3-hydroxy-2-methylpropanoyl-CoA(4-) + H2O | intracellular | 3.1.2.4 | MetaCyc_GH4I_1830_MONOMER | -
NADPH:quinone oxidoreductase | H(+) + a quinone + NADPH <-> a quinol + NADP(+) | intracellular | 1.6.5.10, 1.6.5.2 | MetaCyc_GH4I_498_MONOMER or MetaCyc_GH4I_679_MONOMER or MetaCyc_GH4I_2507_MONOMER or MetaCyc_GH4I_3341_MONOMER or MetaCyc_GH4I_3383_MONOMER or MetaCyc_GH4I_3572_MONOMER or MetaCyc_GH4I_3579_MONOMER or MetaCyc_GH4I_3581_MONOMER or MetaCyc_GH4I_3971_MONOMER or MetaCyc_GH4I_4471_MONOMER | -
MNXR64180_i | a quinone + shikimate <-> a quinol + 3-Dehydroshikimate | intracellular | 1.1.5.8 | MetaCyc_GH4I_2558_MONOMER or MetaCyc_GH4I_4448_MONOMER or MetaCyc_GH4I_4707_MONOMER or MetaCyc_GH4I_2459_MONOMER | -
quinate:quinone 3-oxidoreductase | a quinone + (-)-quinate <-> a quinol + (-)-3-dehydroquinate | intracellular | 1.1.5.8 | MetaCyc_GH4I_2459_MONOMER | -
MNXR63883_i | H(+) + NADPH + 4-nitrobenzaldehyde <-> NADP(+) + 4-nitrobenzyl alcohol | intracellular | 1.1.1.91 | - | -
RXN-14014 | (4S)-4-hydroxy-2,3,4,5-tetrahydro-(2S)-dipicolinate + NADPH + H(+) <-> (S)-2,3,4,5-tetrahydrodipicolinate(2-) + NADP(+) + H2O | intracellular | - | MetaCyc_GH4I_676_MONOMER | -
MNXR13278_i | H2O + NADP(+) + (S)-lactaldehyde <-> 2 H(+) + (S)-lactate + NADPH | intracellular | 1.2.1.-, 1.2.1.22 | - | -
MNXR63875_i | a biotinylated [BCCP dimer] + malonyl-CoA <-> a carboxylated-biotinylated [BCCP dimer] + acetyl-CoA(4-) | intracellular | 6.4.1.2 | MetaCyc_GH4I_3606_MONOMER or MetaCyc_GH4I_4052_MONOMER or MetaCyc_GH4I_4620_MONOMER | -
MNXR22346_i | H2O + 3-[(3aS,4S,5R,7aS)-5-hydroxy-7a-methyl-1-oxo-octahydro-1H-inden-4-yl]-3-oxopropanoyl-CoA <-> H(+) + 3-[(3aS,4S,5R,7aS)-5-hydroxy-7a-methyl-1-oxo-octahydro-1H-indene-4-carboxylate + acetyl-CoA(4-) | intracellular | 3.1.2.- | - | -
MNXR1597_i | H(+) + CoA + N(1)-acetylsperminium(3+) <-> acetyl-CoA(4-) + spermine(4+) | intracellular | 2.3.1.57, 2.6.1.29 | MetaCyc_GH4I_3818_MONOMER | -
MNXR20296_i | H(+) + CoA + Aliphatic-N-Acetyl-Diamines <-> an aliphatic α,ω-diamine + acetyl-CoA(4-) | intracellular | 2.3.1.57 | MetaCyc_GH4I_3818_MONOMER | -
MNXR4886_i | H(+) + CoA + N(1)-acetylspermidine <-> spermidine(3+) + acetyl-CoA(4-) | intracellular | 2.3.1.57 | - | -
MNXR55229_i | 3 H(+) + acetyl-CoA(4-) + 3-hydroxyadipyl-CoA <-> CoA + 2-[(1R,6S)-1,6-dihydroxycyclohexa-2,4-dien-1-yl]acetyl-coA + 2 H2O | intracellular | - | MetaCyc_GH4I_1830_MONOMER or MetaCyc_GH4I_3216_MONOMER or MetaCyc_GH4I_3871_MONOMER or MetaCyc_GH4I_4942_MONOMER | -
MNXR19372_i | CoA + a ribosomal protein-N-acetyl-L-alanine <-> acetyl-CoA(4-) + a ribosomal protein-L-alanine | intracellular | 2.3.1.128 | MetaCyc_GH4I_621_MONOMER or MetaCyc_GH4I_1860_MONOMER or MetaCyc_GH4I_2958_MONOMER | -
MNXR63950_i | CoA + 3-oxo-5,6-dehydrosuberyl-CoA <-> acetyl-CoA(4-) + 2,3-dehydroadipyl-CoA | intracellular | 2.3.1.16, 2.3.1.n11 | MetaCyc_GH4I_3174_MONOMER | -
MNXR63951_i | H2O + 2,3-dehydroadipyl-CoA <-> 3-hydroxyadipyl-CoA | intracellular | 4.2.1.17 | MetaCyc_GH4I_1830_MONOMER or MetaCyc_GH4I_3216_MONOMER or MetaCyc_GH4I_3871_MONOMER or MetaCyc_GH4I_4942_MONOMER | -
MNXR37180_i | CoA + 1-O-acetylmaltose <-> acetyl-CoA(4-) + beta-maltose | intracellular | 2.3.1.79 | MetaCyc_GH4I_4643_MONOMER | -
MNXR39720_i | H2O + alpha-maltotriose <-> beta-maltose + alpha-D-glucose | intracellular | 3.2.1.20 | MetaCyc_GH4I_1014_MONOMER | -
MNXR61672_i | starch + H2O <-> glucose + beta-maltose | intracellular | 3.2.1.1 | MetaCyc_GH4I_14_MONOMER | -
MNXR62565_i | starch + H2O <-> D-glucopyranose + linear maltodextrin + beta-maltose | intracellular | 3.2.1.- | MetaCyc_GH4I_14_MONOMER | -
MNXR61690_i | alpha,alpha-trehalose + linear maltodextrin <-> a maltooligosyl-trehalose | intracellular | 3.2.1.141 | MetaCyc_GH4I_14_MONOMER | -
MNXR61837_i | linear maltodextrin <-> a maltooligosyl-trehalose | intracellular | 5.4.99.15 | - | -
MNXR63227_i | H2O + glycogen <-> linear maltodextrin | intracellular | 3.2.1.68 | MetaCyc_GH4I_4842_MONOMER | -
1,4-alpha-D-Glucan:orthophosphate alpha-D-glucosyltransferase | linear maltodextrin + phosphate <-> linear maltodextrin + alpha-D-glucose 1-phosphate(2-) | intracellular | 2.4.1.1 | MetaCyc_GH4I_4828_MONOMER or MetaCyc_GH4I_4839_MONOMER | -
MNXR62566_i | linear maltodextrin + alpha-D-glucose <-> linear maltodextrin + beta-maltose | intracellular | 2.4.1.25 | MetaCyc_GH4I_4827_MONOMER | -
MNXR36903_i | H2O + a 1-6-α-D-glucan <-> a 1-6-α-D-glucan + beta-maltose | intracellular | 3.2.1.68 | MetaCyc_GH4I_4842_MONOMER | -
MNXR39730_i | beta-D-glucose + alpha-maltotetraose <-> alpha-maltotriose + beta-maltose | intracellular | 2.4.1.25 | MetaCyc_GH4I_4827_MONOMER | -
MNXR39737_i | alpha-maltotriose + alpha-D-glucose 1-phosphate(2-) <-> alpha-maltotetraose + phosphate | intracellular | 2.4.1.1 | MetaCyc_GH4I_4828_MONOMER or MetaCyc_GH4I_4839_MONOMER | -
MNXR37145_i | alpha-maltotetraose + alpha-D-glucose 1-phosphate(2-) <-> glycogen + phosphate | intracellular | 2.4.1.1 | MetaCyc_GH4I_4828_MONOMER or MetaCyc_GH4I_4839_MONOMER | -
MNXR22897_i | glycogen <-> a glucosylated glycogenin | intracellular | 2.4.1.18 | MetaCyc_GH4I_4843_MONOMER | -
MNXR61970_i | alpha-D-glucose <-> glycogen | intracellular | 2.4.1.18 | MetaCyc_GH4I_4843_MONOMER | -
MNXR61973_i | limit dextrin + alpha-D-glucose 1-phosphate(2-) <-> glycogen + phosphate | intracellular | 2.4.1.1 | MetaCyc_GH4I_4828_MONOMER or MetaCyc_GH4I_4839_MONOMER | -
MNXR63884_i | H2O + limit dextrin <-> alpha-maltotetraose + a debranched limit dextrin | intracellular | 3.2.1.33 | MetaCyc_GH4I_4842_MONOMER | -
MNXR37839_i | alpha-D-glucose 1-phosphate(2-) <-> a debranched limit dextrin + phosphate | intracellular | 2.4.1.1 | MetaCyc_GH4I_4828_MONOMER or MetaCyc_GH4I_4839_MONOMER | -
MNXR19762_i | beta-D-glucose + a debranched limit dextrin <-> a limit dextrin with short branches + H2O | intracellular | 3.2.1.33 | - | -
MNXR63669_i | limit dextrin <-> a limit dextrin with short branches | intracellular | 2.4.1.25 | MetaCyc_GH4I_4827_MONOMER | -
MNXR62592_i | alpha-maltotriose + glucan <-> D-glucopyranose + glucan | intracellular | 2.4.1.25 | MetaCyc_GH4I_4827_MONOMER | -
D-Glucose-1-phosphate phosphohydrolase | H2O + alpha-D-glucose 1-phosphate(2-) <-> D-glucopyranose + phosphate | intracellular | 3.1.3.10 | MetaCyc_GH4I_3359_MONOMER | -
MNXR61962_i | D-glucopyranose <-> keto-D-fructose | intracellular | 5.3.1.5 | MetaCyc_GH4I_58_MONOMER | -
MNXR61950_i | H2O + a [protein]-L-histidine + D-fructofuranose 1-phosphate(2-) <-> keto-D-fructose + 3'-phospho-L-histidine | intracellular | 2.7.1.69 | MetaCyc_GH4I_89_MONOMER or MetaCyc_GH4I_501_MONOMER or MetaCyc_GH4I_540_MONOMER or MetaCyc_GH4I_789_MONOMER or MetaCyc_GH4I_1248_MONOMER or MetaCyc_GH4I_1919_MONOMER or MetaCyc_GH4I_2282_MONOMER or MetaCyc_GH4I_2324_MONOMER or MetaCyc_GH4I_2346_MONOMER or MetaCyc_GH4I_2476_MONOMER or MetaCyc_GH4I_2977_MONOMER or MetaCyc_GH4I_3442_MONOMER or MetaCyc_GH4I_3903_MONOMER or MetaCyc_GH4I_3934_MONOMER or MetaCyc_GH4I_4445_MONOMER or MetaCyc_GH4I_4460_MONOMER or MetaCyc_GH4I_4575_MONOMER | -
MNXR37417_i | H(+) + ADP + beta-D-fructofuranose 6-phosphate(2-) <-> keto-D-fructose + ATP | intracellular | 2.7.1.4 | MetaCyc_GH4I_4443_MONOMER | -
MNXR62005_i | 3'-phospho-L-histidine + alpha-lactose <-> lactose 6-phosphate + a [protein]-L-histidine | intracellular | 2.7.1.69 | MetaCyc_GH4I_89_MONOMER or MetaCyc_GH4I_501_MONOMER or MetaCyc_GH4I_540_MONOMER or MetaCyc_GH4I_789_MONOMER or MetaCyc_GH4I_1248_MONOMER or MetaCyc_GH4I_1919_MONOMER or MetaCyc_GH4I_2282_MONOMER or MetaCyc_GH4I_2324_MONOMER or MetaCyc_GH4I_2346_MONOMER or MetaCyc_GH4I_2476_MONOMER or MetaCyc_GH4I_2977_MONOMER or MetaCyc_GH4I_3442_MONOMER or MetaCyc_GH4I_3903_MONOMER or MetaCyc_GH4I_3934_MONOMER or MetaCyc_GH4I_4445_MONOMER or MetaCyc_GH4I_4460_MONOMER or MetaCyc_GH4I_4575_MONOMER | -
MNXR61610_i | sucrose + 3'-phospho-L-histidine <-> a [protein]-L-histidine + sugar phosphate | intracellular | 2.7.1.69 | MetaCyc_GH4I_89_MONOMER or MetaCyc_GH4I_501_MONOMER or MetaCyc_GH4I_540_MONOMER or MetaCyc_GH4I_789_MONOMER or MetaCyc_GH4I_1248_MONOMER or MetaCyc_GH4I_1919_MONOMER or MetaCyc_GH4I_2282_MONOMER or MetaCyc_GH4I_2324_MONOMER or MetaCyc_GH4I_2346_MONOMER or MetaCyc_GH4I_2476_MONOMER or MetaCyc_GH4I_2977_MONOMER or MetaCyc_GH4I_3442_MONOMER or MetaCyc_GH4I_3903_MONOMER or MetaCyc_GH4I_3934_MONOMER or MetaCyc_GH4I_4445_MONOMER or MetaCyc_GH4I_4460_MONOMER or MetaCyc_GH4I_4575_MONOMER | -
MNXR61613_i | pyruvate + 3'-phospho-L-histidine <-> a [protein]-L-histidine + phosphoenolpyruvate | intracellular | 2.7.3.9 | MetaCyc_GH4I_1805_MONOMER or MetaCyc_GH4I_3723_MONOMER or MetaCyc_GH4I_4104_MONOMER or MetaCyc_GH4I_4481_MONOMER | -
Phosphoenolpyruvate:glycerone phosphotransferase | pyruvate + glycerone phosphate <-> glycerone + phosphoenolpyruvate | intracellular | 2.7.1.121 | MetaCyc_GH4I_4482_MONOMER | -
MNXR37313_i | beta-D-glucose 1-phosphate(2-) <-> alpha-D-glucose 1-phosphate(2-) | intracellular | - | - | -
MNXR37629_i | a long-linear glucan + phosphate <-> a long-linear glucan + alpha-D-glucose 1-phosphate(2-) | intracellular | 2.4.1.1 | MetaCyc_GH4I_4828_MONOMER or MetaCyc_GH4I_4839_MONOMER | -
MNXR22480_i | H2O + a long-linear glucan <-> a short glucan | intracellular | 3.2.1.1 | MetaCyc_GH4I_14_MONOMER | -
MNXR22483_i | a long-linear glucan + alpha-D-glucose <-> a short glucan | intracellular | 2.4.1.25 | MetaCyc_GH4I_4827_MONOMER | -
MNXR37560_i | a linear malto-oligosaccharide + phosphate <-> a linear malto-oligosaccharide + alpha-D-glucose 1-phosphate(2-) | intracellular | 2.4.1.1 | MetaCyc_GH4I_4828_MONOMER or MetaCyc_GH4I_4839_MONOMER | -
MNXR37545_i | an exposed unphosphorylated, (α-1,6)-branched malto-oligosaccharide tail on amylopectin + H2O <-> a linear malto-oligosaccharide + amylopectin | intracellular | 3.2.1.68 | MetaCyc_GH4I_4842_MONOMER | -
MNXR63885_i | phosphate + alpha-D-glucose <-> alpha-D-glucose 1-phosphate(2-) + alpha-D-glucose | intracellular | 2.4.1.1 | MetaCyc_GH4I_4828_MONOMER or MetaCyc_GH4I_4839_MONOMER | -
MNXR62020_i | H2O + alpha-D-glucose <-> alpha-D-glucose + alpha-D-glucose | intracellular | 3.2.1.20 | MetaCyc_GH4I_1014_MONOMER | -
MNXR14493_i | H2O + alpha-maltose <-> 2 alpha-D-glucose | intracellular | 3.2.1.107, 3.2.1.20, 3.2.1.22, 3.2.1.48, 3.2.1.84 | MetaCyc_GH4I_1014_MONOMER | -
MNXR61734_i | H2O + alpha-D-glucose <-> alpha-maltohexaose + alpha-D-glucose | intracellular | 3.2.1.1, 3.2.1.98 | MetaCyc_GH4I_14_MONOMER or MetaCyc_GH4I_1416_MONOMER | -
MNXR61869_i | H2O + alpha-D-glucose <-> alpha-maltopentaose + alpha-D-glucose | intracellular | 3.2.1.1 | MetaCyc_GH4I_14_MONOMER | -
MNXR63373_i | alpha-D-glucose <-> starch | intracellular | 2.4.1.18 | MetaCyc_GH4I_4843_MONOMER | -
MNXR22478_i | starch + H2O <-> a large-branched glucan | intracellular | 3.2.1.1 | MetaCyc_GH4I_14_MONOMER | -
MNXR61972_i | ADP + alpha-D-glucose <-> ADP-D-glucose + alpha-D-glucose | intracellular | 2.4.1.21 | MetaCyc_GH4I_4840_MONOMER | -
MNXR19800_i | a 1,3-α-D-glucan <-> a 1,3-α-D-glucan + alpha-D-glucose | intracellular | 3.2.1.84 | MetaCyc_GH4I_3885_MONOMER | -
MNXR14470_i | H2O + nigerose <-> 2 alpha-D-glucose | intracellular | 3.2.1.-, 3.2.1.20, 3.2.1.3 | MetaCyc_GH4I_829_MONOMER or MetaCyc_GH4I_1243_MONOMER or MetaCyc_GH4I_2318_MONOMER | -
MNXR61995_i | CoA + 3-oxo-fatty acyl-CoA(4-) <-> acetyl-CoA(4-) + a 2,3,4-saturated fatty acyl CoA | intracellular | 2.3.1.16 | MetaCyc_GH4I_222_MONOMER or MetaCyc_GH4I_3646_MONOMER | -
MNXR62028_i | CoA + 2-methylacetoacetyl-CoA(4-) <-> acetyl-CoA(4-) + propanoyl-CoA | intracellular | 2.3.1.9 | MetaCyc_GH4I_3174_MONOMER | -
MNXR62082_i | phosphate + propanoyl-CoA <-> CoA + propanoyl phosphate | intracellular | 2.3.1.- | MetaCyc_GH4I_1907_MONOMER | -
MNXR61478_i | H2O + oxaloacetate + propanoyl-CoA <-> H(+) + CoA + (2S,3S)-2-methylcitrate(3-) | intracellular | 2.3.3.5 | MetaCyc_GH4I_4344_MONOMER | -
MNXR33677_i | (Z)-but-2-ene-1,2,3-tricarboxylate + H2O <-> (2S,3S)-2-methylcitrate(3-) | intracellular | 4.2.1.79 | MetaCyc_GH4I_4343_MONOMER | -
MNXR63113_i | CoA + 3-oxodecanoyl-CoA <-> acetyl-CoA(4-) + octanoyl-CoA(4-) | intracellular | 2.3.1.16 | - | -
MNXR21332_i | CoA + 4-hydroxybenzoyl-acetyl-CoA <-> acetyl-CoA(4-) + 4-hydroxybenzoyl-CoA(4-) | intracellular | 2.3.1.16 | MetaCyc_GH4I_222_MONOMER or MetaCyc_GH4I_3646_MONOMER | -
MNXR62627_i | CoA + 3-oxohexanoyl-CoA <-> acetyl-CoA(4-) + butanoyl-CoA | intracellular | 2.3.1.16 | - | -
MNXR22325_i | CoA + 3,22-dioxochol-4-en-24-oyl-CoA <-> acetyl-CoA(4-) + 3-oxo-23,24-bisnorchol-4-en-22-oyl-CoA | intracellular | 2.3.1.16 | MetaCyc_GH4I_222_MONOMER or MetaCyc_GH4I_3646_MONOMER | -
acetyl-CoA:phosphinothricin N-acetyltransferase | H(+) + CoA + N-acetylphosphinatothricinate(2-) <-> acetyl-CoA(4-) + phosphinothricin(1-) | intracellular | 2.3.1.183 | MetaCyc_GH4I_1375_MONOMER | -
MNXR61888_i | aromatic amine + acetyl-CoA(4-) <-> CoA + N-phenylacetamide | intracellular | 2.3.1.5 | MetaCyc_GH4I_1354_MONOMER | -
RXN-13871 | 3-amino-4-hydroxybenzaldehyde + acetyl-CoA(4-) <-> 3-acetylamino-4-hydroxybenzaldehyde: C9H9NO3 + CoA | intracellular | - | - | -
RXN-13870 | 3-amino-4-hydroxybenzoate: C7H6NO3 + acetyl-CoA(4-) <-> 3-acetylamino-4-hydroxybenzoate: C9H8NO4 + CoA | intracellular | - | - | -
Acetyl-CoA:chloramphenicol O3-acetyltransferase | CoA + chloramphenicol 3-acetate <-> acetyl-CoA(4-) + chloramphenicol | intracellular | 2.3.1.28 | MetaCyc_GH4I_3619_MONOMER | -
MNXR20687_i | acetoacetate + L-3-aminobutanoyl-CoA(3-) <-> acetyl-CoA(4-) + (5S)-5-amino-3-oxohexanoic acid zwitterion | intracellular | - | - | -
3-mercaptopyruvate:cyanide sulfurtransferase | H(+) + pyruvate + isothiocyanic acid <-> H(+) + 3-mercaptopyruvate + hydrogen cyanide | intracellular | 2.8.1.2 | MetaCyc_GH4I_1463_MONOMER or MetaCyc_GH4I_3304_MONOMER | -
MNXR63102_i | H2O + (R)-4-hydroxymandelonitrile beta-D-glucoside <-> beta-D-glucose + hydrogen cyanide + 4-hydroxybenzaldehyde | intracellular | 3.2.1.21 | MetaCyc_GH4I_1396_MONOMER | -
MNXR24841_i | H2O + alpha,alpha-trehalose 6-phosphate(2-) <-> beta-D-glucose + beta-D-glucose 6-phosphate(2-) | intracellular | 3.2.1.93 | MetaCyc_GH4I_499_MONOMER | -
MNXR61839_i | H2O + 6-phosphonato-beta-D-glucosyl-(1->4)-D-glucose(2-) <-> beta-D-glucose + beta-D-glucose 6-phosphate(2-) | intracellular | 3.2.1.86 | MetaCyc_GH4I_90_MONOMER or MetaCyc_GH4I_539_MONOMER or MetaCyc_GH4I_790_MONOMER or MetaCyc_GH4I_2019_MONOMER or MetaCyc_GH4I_2347_MONOMER or MetaCyc_GH4I_2477_MONOMER or MetaCyc_GH4I_2548_MONOMER or MetaCyc_GH4I_3904_MONOMER or MetaCyc_GH4I_4458_MONOMER or MetaCyc_GH4I_4787_MONOMER | -
MNXR63104_i | H2O + neolinustatin <-> beta-D-glucose + lotaustralin | intracellular | 3.2.1.21 | MetaCyc_GH4I_1396_MONOMER | -
MNXR49061_i | beta-D-glucose + a non glucosylated glucose acceptor <-> beta-D-glucoside + H2O | intracellular | 3.2.1.21 | MetaCyc_GH4I_1396_MONOMER | -
cellobiose glucohydrolase | 2 beta-D-glucose <-> beta-cellobiose + H2O | intracellular | 3.2.1.108, 3.2.1.21, 3.2.1.74 | MetaCyc_GH4I_1396_MONOMER | -
MNXR63103_i | H2O + linustatin <-> beta-D-glucose + linamarin | intracellular | 3.2.1.21 | MetaCyc_GH4I_1396_MONOMER | -
MNXR23025_i | H2O + cis-beta-D-glucosyl-2-hydroxycinnamate <-> beta-D-glucose + cis-2-coumarate | intracellular | 3.2.1.21 | MetaCyc_GH4I_1396_MONOMER | -
3-Ketolactose galactohydrolase | H2O + 3'-ketolactose <-> beta-D-glucose + 3-keto-beta-D-galactose | intracellular | 3.2.1.23 | MetaCyc_GH4I_3330_MONOMER or MetaCyc_GH4I_2416_MONOMER | -
MNXR20531_i | H2O + maltose 6'-phosphate(2-) <-> beta-D-glucose + beta-D-glucose 6-phosphate(2-) | intracellular | 3.2.1.122 | MetaCyc_GH4I_2323_MONOMER | -
MNXR63976_i | H2O + methyl β-D-glucoside 6-phosphate <-> methanol + beta-D-glucose 6-phosphate(2-) | intracellular | 3.2.1.86 | MetaCyc_GH4I_90_MONOMER or MetaCyc_GH4I_539_MONOMER or MetaCyc_GH4I_790_MONOMER or MetaCyc_GH4I_2019_MONOMER or MetaCyc_GH4I_2347_MONOMER or MetaCyc_GH4I_2477_MONOMER or MetaCyc_GH4I_2548_MONOMER or MetaCyc_GH4I_3904_MONOMER or MetaCyc_GH4I_4458_MONOMER or MetaCyc_GH4I_4787_MONOMER | -
MNXR19759_i | beta-D-fructofuranose + beta-D-glucose 6-phosphate(2-) <-> sucrose 6(F)-phosphate(2-) + H2O | intracellular | 3.2.1.26 | MetaCyc_GH4I_2088_MONOMER or MetaCyc_GH4I_4446_MONOMER | -
MNXR21002_i | H(+) + methanol + indole-3-acetate <-> methyl indole-3-acetate + H2O | intracellular | 3.1.1.1 | MetaCyc_GH4I_3780_MONOMER or MetaCyc_GH4I_4824_MONOMER | -
MNXR49244_i | pyruvate + an electron-transfer-related quinol <-> an electron-transfer-related quinone + (R)-lactate | intracellular | 1.1.5.- | MetaCyc_GH4I_1386_MONOMER | -
MNXR49865_i | glycerone phosphate + an electron-transfer-related quinol <-> an electron-transfer-related quinone + sn-glycerol 3-phosphate(2-) | intracellular | 1.1.5.3 | MetaCyc_GH4I_170_MONOMER or MetaCyc_GH4I_5023_MONOMER or MetaCyc_GH4I_168_MONOMER or MetaCyc_GH4I_169_MONOMER or MetaCyc_GH4I_4838_MONOMER | -
MNXR63856_i | sn-glycerol 1-phosphate(2-) + a diacylglycerol prolipoprotein <-> a prolipoprotein + sn-glycerol 3-phosphate(2-) | intracellular | - | MetaCyc_GH4I_4103_MONOMER | -
MNXR61799_i | a prolipoprotein + H2O <-> a cleaved lipoprotein signal peptide + lipoprotein | intracellular | 3.4.23.36 | MetaCyc_GH4I_669_MONOMER | -
MNXR62064_i | an MDO-6-(glycerophospho)-D-glucose + 1,2-diacyl-sn-glycerol <-> an MDO-O-glucose + sn-glycerol 3-phosphate(2-) | intracellular | 2.7.8.20 | MetaCyc_GH4I_3284_MONOMER | -
MNXR63889_i | H(+) + ADP + 3-(3-sn-phosphatidyl)-sn-glycerol 1-phosphate <-> ATP + sn-glycerol 3-phosphate(2-) | intracellular | - | MetaCyc_GH4I_3851_MONOMER | -
MNXR55516_i | Ubiquinone-8 + sn-glycerol 3-phosphate(2-) <-> ubiquinol-8 + glycerone phosphate | intracellular | 1.1.5.3, 1.1.99.5 | MetaCyc_GH4I_170_MONOMER or MetaCyc_GH4I_5023_MONOMER or MetaCyc_GH4I_168_MONOMER or MetaCyc_GH4I_169_MONOMER or MetaCyc_GH4I_4838_MONOMER | -
RXN-13805 | hexadecanedioyl-CoA: C37H60N7O19P3S + sn-glycerol 3-phosphate(2-) <-> CoA + 1-C16:0-DCA-2-LPA: C19H35O9P | intracellular | - | MetaCyc_GH4I_4500_MONOMER | -
MNXR22557_i | pyruvate + hydroxylamine <-> H2O + pyruvate oxime | intracellular | - | - | -
MNXR21031_i | (5-hydroxyindol-3-yl)acetaldehyde + L-cysteine zwitterion <-> 5-hydroxyindole thiazolidine carboxylate + H2O | intracellular | - | - | -
MNXR61980_i | CoA + O-succinyl-L-homoserinate(1-) <-> L-homoserine zwitterion + succinyl-CoA | intracellular | 2.3.1.46 | MetaCyc_GH4I_4699_MONOMER | -
MNXR63343_i | H(+) + N(2)-succinyl-L-ornithinate(1-) + CoA <-> L-ornithinium(1+) + succinyl-CoA | intracellular | 2.3.1.109 | MetaCyc_GH4I_3008_MONOMER | -
MNXR61879_i | H(+) + CoA + N(2)-(3-carboxylatopropionyl)-L-arginine(1-) <-> L-argininium(1+) + succinyl-CoA | intracellular | 2.3.1.109 | MetaCyc_GH4I_3008_MONOMER | -